Lysine biosynthesis in Acidiplasma sp.

Genome GCF_031201125.1 (Thermoplasmatota); 7 of 12 orthologous groups present.

- MetL1, Aspartate kinase (COG0527; EC 2.7.2.4): RE470_RS00110 (WP_052656682.1, 349 aa)
  L-aspartate + ATP = 4-phospho-L-aspartate + ADP
- Asd, Aspartate-semialdehyde dehydrogenase (COG0136; EC 1.2.1.11): RE470_RS00115 (WP_197065845.1, 340 aa)
  L-aspartate 4-semialdehyde + phosphate + NADP(+) = 4-phospho-L-aspartate + NADPH + H(+)
- DapA, 4-hydroxy-tetrahydrodipicolinate synthase (COG0329; EC 4.3.3.7): RE470_RS02120 (WP_048102452.1, 288 aa)
  L-aspartate 4-semialdehyde + pyruvate = (2S,4S)-4-hydroxy-2,3,4,5-tetrahydrodipicolinate + H2O + H(+)
- AbgB, N-acetyldiaminopimelate deacetylase (COG1473; EC 3.5.1.47): RE470_RS00175 (WP_048101142.1, 379 aa), RE470_RS06870 (WP_048101705.1, 386 aa)
  N-acetyl-(2S,6S)-2,6-diaminopimelate + H2O = (2S,6S)-2,6-diaminopimelate + acetate
- LysA, Diaminopimelate decarboxylase (COG0019; EC 4.1.1.20): RE470_RS09020 (WP_052656675.1, 415 aa)
  meso-2,6-diaminopimelate + H(+) = L-lysine + CO2
- ARO8, 2-aminoadipate aminotransferase (COG1167; EC 2.6.1.39): RE470_RS05165 (WP_048101980.1, 399 aa)
  L-2-aminoadipate + 2-oxoglutarate = 2-oxoadipate + L-glutamate
- LysX, LysW-2-aminoadipate ligase (COG0189; EC 6.3.2.43): RE470_RS03365 (WP_048100974.1, 282 aa), RE470_RS07970 (WP_048101488.1, 276 aa)
  [amino-group carrier protein]-C-terminal-L-glutamate + L-2-aminoadipate + ATP = [amino-group carrier protein]-C-terminal-N-(1,4-dicarboxybutan-1-yl)-L-glutamine + ADP + phosphate + H(+)
Not found in this genome: DapB (COG0289), DapD (COG2171), DapF (COG0253), Lys2b (COG3320), Saccharopine reductase (COG1748)
